Mismatch repair - Komagataeibacter saccharivorans
KEGG pathway ksc03430
Organism: Komagataeibacter saccharivorans (Prokaryotes > Bacteria > Alphaproteobacteria > Komagataeibacter)
Projected from a reference pathway through KEGG orthologs, so not all of it need apply to this organism.
Class: Genetic Information Processing > Replication and repair

Genes:
  ligA (CD178_02123): DNA ligase [K01972; EC 6.5.1.2]
  dnaE1 (CD178_02036): DNA polymerase III subunit alpha [K02337; EC 2.7.7.7]
  dnaN (CD178_00193): DNA polymerase III subunit beta [K02338; EC 2.7.7.7]
  CD178_01909: DNA polymerase III subunit chi [K02339; EC 2.7.7.7]
  CD178_00700: DNA polymerase III subunit delta [K02340; EC 2.7.7.7]
  dnaX_2 (CD178_02237): DNA polymerase III subunit tau [K02341; EC 2.7.7.7]
  dnaQ (CD178_00174): DNA polymerase III subunit epsilon [K02342; EC 2.7.7.7]
  polC (CD178_01474): DNA polymerase III PolC-type [K02342; EC 2.7.7.7]
  ssb (CD178_00635): Single-stranded DNA-binding protein [K03111]
  ssb (CD178_03310): Single-stranded DNA-binding protein [K03111]
  ssb (CD178_03421): Single-stranded DNA-binding protein [K03111]
  mutS (CD178_00440): DNA mismatch repair protein MutS [K03555]
  mutL (CD178_01602): DNA mismatch repair protein MutL [K03572]
  xseA (CD178_00921): Exodeoxyribonuclease 7 large subunit [K03601; EC 3.1.11.6]
  xseB (CD178_02288): Exodeoxyribonuclease 7 small subunit [K03602; EC 3.1.11.6]
  uvrD (CD178_00366): DNA helicase II [K03657; EC 5.6.2.4]
  uvrD (CD178_03314): DNA helicase II [K03657; EC 5.6.2.4]
  uvrD (CD178_03391): DNA helicase II [K03657; EC 5.6.2.4]
  CD178_00054: D12 class N6 adenine-specific DNA methyltransferase [K06223; EC 2.1.1.72]
  recJ (CD178_01552): Single-stranded-DNA-specific exonuclease RecJ [K07462; EC 3.1.-.-]
